Tricarboxylic acid cycle in Paraphaeosphaeria sporulosa

Class: Carbohydrate metabolism. Proteins placed by automatic annotation (unreviewed entries).

Sub-pathway: succinate from succinyl-CoA (ligase route)
Step 1 of 1: succinate--CoA ligase (ADP-forming) (EC 6.2.1.5). Genes: CC84DRAFT_1252822 (A0A177C4Y3), CC84DRAFT_1163922 (A0A177CDH3), CC84DRAFT_1114639 (A0A177CN09)
  succinate + ATP + CoA = succinyl-CoA + ADP + phosphate [RHEA:17661]

Sub-pathway: fumarate from succinate (eukaryal route)
Step 1 of 1: succinate dehydrogenase (EC 1.3.5.1). Genes: CC84DRAFT_1131865 (A0A177BWC3), CC84DRAFT_1155489 (A0A177BZZ3), CC84DRAFT_1247827 (A0A177CBU2)
  a quinone + succinate = fumarate + a quinol [RHEA:40523]

Not placed at a step:
Other members. Genes: CC84DRAFT_1099489 (A0A177C6A3)
